Carbohydrate metabolism > starch metabolism > degradation > dephosphorylation
Sequoiadendron giganteum, MapMan bin assignment (PLAZA 5.0)

Identifier: 3.2.3.2
Parent bin: Carbohydrate metabolism > starch metabolism > degradation
Child terms with annotated genes: Carbohydrate metabolism > starch metabolism > degradation > dephosphorylation > phosphoglucan phosphatase (SEX4) (1); Carbohydrate metabolism > starch metabolism > degradation > dephosphorylation > alpha-amylase-binding scaffold protein (LSF1) (1)

Carbohydrate metabolism > starch metabolism > degradation > dephosphorylation > phosphoglucan phosphatase (SEX4) (1):
SEGI_13998

Carbohydrate metabolism > starch metabolism > degradation > dephosphorylation > alpha-amylase-binding scaffold protein (LSF1) (1):
SEGI_06070
